# Valine, leucine and isoleucine degradation - Kwoniella shandongensis
KEGG pathway ksn00280
Organism: Kwoniella shandongensis (Eukaryotes > Fungi > Basidiomycetes > Tremellomycetes)
Genes are placed on KEGG's reference pathway by orthology. The organism may not use every step.
Only part of this genome's gene assignments is listed here.
Class: Metabolism > Amino acid metabolism

Leucine degradation, leucine => acetoacetate + acetyl-CoA (module M00036, partly present)
(1) L-Leucine <=> 4-Methyl-2-oxopentanoate. L-Leucine + 2-Oxoglutarate <=> 4-Methyl-2-oxopentanoate + L-Glutamate (R01090, EC 2.6.1.42). Catalysed by branched-chain amino acid aminotransferase: CI109_103223 (43585714), CI109_107104 (43587687).
(2) 4-Methyl-2-oxopentanoate + Enzyme N6-(lipoyl)lysine => [Dihydrolipoyllysine-residue (2-methylpropanoyl)transferase] S-(3-methylbutanoyl)dihydrolipoyllysine. 4-Methyl-2-oxopentanoate + Thiamin diphosphate <=> 3-Methyl-1-hydroxybutyl-ThPP + CO2 (R07601, EC 1.2.4.4). Catalysed by 2-oxoisovalerate dehydrogenase E1 component subunit alpha: CI109_104688 (43590148); 2-oxoisovalerate dehydrogenase E1 component subunit beta: CI109_106321 (43592366). Then: 3-Methyl-1-hydroxybutyl-ThPP + Enzyme N6-(lipoyl)lysine <=> [Dihydrolipoyllysine-residue (2-methylpropanoyl)transferase] S-(3-methylbutanoyl)dihydrolipoyllysine + Thiamin diphosphate (R07602, EC 1.2.4.4). Catalysed by 2-oxoisovalerate dehydrogenase E1 component subunit alpha: CI109_104688; 2-oxoisovalerate dehydrogenase E1 component subunit beta: CI109_106321.
(3) [Dihydrolipoyllysine-residue (2-methylpropanoyl)transferase] S-(3-methylbutanoyl)dihydrolipoyllysine => 3-Methylbutanoyl-CoA + Enzyme N6-(dihydrolipoyl)lysine. Reaction R04097.
(4) Enzyme N6-(dihydrolipoyl)lysine => Enzyme N6-(lipoyl)lysine. Enzyme N6-(dihydrolipoyl)lysine + NAD+ <=> Enzyme N6-(lipoyl)lysine + NADH + H+ (R07618, EC 1.8.1.4). Catalysed by dihydrolipoyl dehydrogenase: CI109_106545 (43588025).
(5) From the product of step 3: 3-Methylbutanoyl-CoA => 3-Methylcrotonyl-CoA. 3-Methylbutanoyl-CoA + FAD <=> 3-Methylcrotonyl-CoA + FADH2 (R04095, EC 1.3.8.7). Catalysed by acyl-CoA dehydrogenase: CI109_106041 (43589207).
(6) 3-Methylcrotonyl-CoA => 3-Methylglutaconyl-CoA. ATP + 3-Methylcrotonyl-CoA + HCO3- <=> ADP + Orthophosphate + 3-Methylglutaconyl-CoA (R04138, EC 6.4.1.4). Catalysed by 3-methylcrotonyl-CoA carboxylase alpha subunit: CI109_105201 (43587343); 3-methylcrotonyl-CoA carboxylase beta subunit: CI109_101124 (43586894).
(7) 3-Methylglutaconyl-CoA <=> (S)-3-Hydroxy-3-methylglutaryl-CoA. (S)-3-Hydroxy-3-methylglutaryl-CoA <=> 3-Methylglutaconyl-CoA + H2O (R02085, EC 4.2.1.18). Catalysed by methylglutaconyl-CoA hydratase: CI109_101664 (43586513).
(8) (S)-3-Hydroxy-3-methylglutaryl-CoA => Acetoacetate. Reaction R01360.

Further reactions
- 3-Methyl-2-oxobutanoic acid + Thiamin diphosphate => 2-Methyl-1-hydroxypropyl-ThPP. 3-Methyl-2-oxobutanoic acid + Thiamin diphosphate <=> 2-Methyl-1-hydroxypropyl-ThPP + CO2 (R07599, EC 1.2.4.4). Catalysed by 2-oxoisovalerate dehydrogenase E1 component subunit alpha: CI109_104688; 2-oxoisovalerate dehydrogenase E1 component subunit beta: CI109_106321.
- 2-Methyl-1-hydroxypropyl-ThPP + Enzyme N6-(lipoyl)lysine <=> [Dihydrolipoyllysine-residue (2-methylpropanoyl)transferase] S-(2-methylpropanoyl)dihydrolipoyllysine + Thiamin diphosphate (R07600, EC 1.2.4.4). Catalysed by 2-oxoisovalerate dehydrogenase E1 component subunit alpha: CI109_104688; 2-oxoisovalerate dehydrogenase E1 component subunit beta: CI109_106321.
- (S)-3-Methyl-2-oxopentanoic acid + Thiamin diphosphate => 2-Methyl-1-hydroxybutyl-ThPP. (S)-3-Methyl-2-oxopentanoic acid + Thiamin diphosphate <=> 2-Methyl-1-hydroxybutyl-ThPP + CO2 (R07603, EC 1.2.4.4). Catalysed by 2-oxoisovalerate dehydrogenase E1 component subunit alpha: CI109_104688; 2-oxoisovalerate dehydrogenase E1 component subunit beta: CI109_106321.
- Enzyme N6-(lipoyl)lysine + 2-Methyl-1-hydroxybutyl-ThPP => [Dihydrolipoyllysine-residue (2-methylpropanoyl)transferase] S-(2-methylbutanoyl)dihydrolipoyllysine + Thiamin diphosphate. 2-Methyl-1-hydroxybutyl-ThPP + Enzyme N6-(lipoyl)lysine <=> [Dihydrolipoyllysine-residue (2-methylpropanoyl)transferase] S-(2-methylbutanoyl)dihydrolipoyllysine + Thiamin diphosphate (R07604, EC 1.2.4.4). Catalysed by 2-oxoisovalerate dehydrogenase E1 component subunit alpha: CI109_104688; 2-oxoisovalerate dehydrogenase E1 component subunit beta: CI109_106321.
- (S)-2-Methylbutanoyl-CoA => 2-Methylbut-2-enoyl-CoA. (S)-2-Methylbutanoyl-CoA + Acceptor <=> 2-Methylbut-2-enoyl-CoA + Reduced acceptor (R03172, EC 1.3.8.5, 1.3.8.7). Catalysed by acyl-CoA dehydrogenase: CI109_106041; short-chain 2-methylacyl-CoA dehydrogenase: CI109_103115 (43585606).
- 2-Methylbut-2-enoyl-CoA => (2S,3S)-3-Hydroxy-2-methylbutanoyl-CoA. (2S,3S)-3-Hydroxy-2-methylbutanoyl-CoA <=> 2-Methylbut-2-enoyl-CoA + H2O (R04204, EC 4.2.1.17). Catalysed by enoyl-CoA hydratase: CI109_101419 (43590411).
- (2S,3S)-3-Hydroxy-2-methylbutanoyl-CoA <=> 2-Methylacetoacetyl-CoA. (2S,3S)-3-Hydroxy-2-methylbutanoyl-CoA + NAD+ <=> 2-Methylacetoacetyl-CoA + NADH + H+ (R04203, EC 1.1.1.35). Catalysed by 3-hydroxyacyl-CoA dehydrogenase: CI109_104132 (43588254).
- 2-Methylacetoacetyl-CoA => Propanoyl-CoA + Acetyl-CoA. Propanoyl-CoA + Acetyl-CoA <=> CoA + 2-Methylacetoacetyl-CoA (R00927, EC 2.3.1.16). Catalysed by acetyl-CoA acyltransferase 2: CI109_107156 (43587739); acetyl-CoA acyltransferase 1: CI109_107205 (43587788).
- Acetyl-CoA <=> Acetoacetyl-CoA. 2 Acetyl-CoA <=> CoA + Acetoacetyl-CoA (R00238, EC 2.3.1.16, 2.3.1.9). Catalysed by acetyl-CoA C-acetyltransferase: CI109_102571 (43591103); acetyl-CoA acyltransferase 2: CI109_107156; acetyl-CoA acyltransferase 1: CI109_107205.
- Acetyl-CoA + Acetoacetyl-CoA => (S)-3-Hydroxy-3-methylglutaryl-CoA. (S)-3-Hydroxy-3-methylglutaryl-CoA + CoA <=> Acetyl-CoA + H2O + Acetoacetyl-CoA (R01978, EC 2.3.3.10). Catalysed by hydroxymethylglutaryl-CoA synthase: CI109_100702 (43588675).
- 2-Methylpropanoyl-CoA => 2-Methylprop-2-enoyl-CoA. 2-Methylpropanoyl-CoA + Acceptor <=> 2-Methylprop-2-enoyl-CoA + Reduced acceptor (R02661, EC 1.3.8.5, 1.3.8.7). Catalysed by acyl-CoA dehydrogenase: CI109_106041; short-chain 2-methylacyl-CoA dehydrogenase: CI109_103115.
- 2-Methylprop-2-enoyl-CoA => (S)-3-Hydroxyisobutyryl-CoA. 2-Methylprop-2-enoyl-CoA + H2O <=> (S)-3-Hydroxyisobutyryl-CoA (R04224, EC 4.2.1.17). Catalysed by enoyl-CoA hydratase: CI109_101419.
- (S)-3-Hydroxyisobutyryl-CoA => (S)-3-Hydroxyisobutyrate. (S)-3-Hydroxyisobutyryl-CoA + H2O <=> CoA + (S)-3-Hydroxyisobutyrate (R05064, EC 3.1.2.4). Catalysed by 3-hydroxyisobutyryl-CoA hydrolase: CI109_101701 (43586477).
- (S)-Methylmalonate semialdehyde => Methylmalonate. (S)-Methylmalonate semialdehyde + NAD+ + H2O <=> Methylmalonate + NADH + H+ (R03869, EC 1.2.1.3). Catalysed by aldehyde dehydrogenase (NAD+): CI109_105453 (43587474), CI109_102735 (43590239), CI109_105370 (43591624); aldehyde dehydrogenase family 7 member A1: CI109_105040 (43589659).
- 3-Methylcrotonyl-CoA <=> 3-Hydroxyisovaleryl-CoA. 3-Hydroxyisovaleryl-CoA <=> 3-Methylcrotonyl-CoA + H2O (R04137, EC 4.2.1.17). Catalysed by enoyl-CoA hydratase: CI109_101419.
- Acetoacetate <=> Acetoacetyl-CoA. Succinyl-CoA + Acetoacetate <=> Succinate + Acetoacetyl-CoA (R00410, EC 2.8.3.5). Catalysed by 3-oxoacid CoA-transferase: CI109_104184 (43588203).
- L-Valine <=> 3-Methyl-2-oxobutanoic acid. L-Valine + 2-Oxoglutarate <=> 3-Methyl-2-oxobutanoic acid + L-Glutamate (R01214, EC 2.6.1.42). Catalysed by branched-chain amino acid aminotransferase: CI109_103223, CI109_107104.
- 2-Methyl-3-oxopropanoate => Propanoyl-CoA. 2-Methyl-3-oxopropanoate + CoA + NAD+ <=> Propanoyl-CoA + CO2 + NADH + H+ (R00922, EC 1.2.1.27). Catalysed by malonate-semialdehyde dehydrogenase (acetylating) / methylmalonate-semialdehyde dehydrogenase: CI109_104169 (43588218).
- L-Isoleucine <=> (S)-3-Methyl-2-oxopentanoic acid. L-Isoleucine + 2-Oxoglutarate <=> (S)-3-Methyl-2-oxopentanoic acid + L-Glutamate (R02199, EC 2.6.1.42). Catalysed by branched-chain amino acid aminotransferase: CI109_103223, CI109_107104.
- L-3-Aminoisobutanoate <=> (S)-Methylmalonate semialdehyde. L-3-Aminoisobutanoate + 2-Oxoglutarate <=> (S)-Methylmalonate semialdehyde + L-Glutamate (R04188, EC 2.6.1.22). Catalysed by 4-aminobutyrate aminotransferase / (S)-3-amino-2-methylpropionate transaminase: CI109_104634 (43590097).
